Organism: Lotus japonicus
Source: MapMan bin assignment (PLAZA 5.0)

Acetolactate synthase complex (3):
Lj6g0017314, Lj1g0017329, Lj4g0026910

Reductoisomerase (1):
Lj3g0007429

Dehydratase (1):
Lj6g0025731

Valine/leucine/isoleucine aminotransferase (4):
Lj1g0025744, Lj4g0009971, Lj2g0023341, Lj1g0016090

Leucine (8):
Lj1g0001497, Lj1g0008321, Lj1g0015040, Lj3g0004208, Lj3g0007947, Lj5g0009083, Lj5g0027743, Lj6g0010145

MapMan bin: Amino acid metabolism > biosynthesis > pyruvate family > pyruvate-derived amino acids
Identifier: 4.1.3.2
Parent bin: Amino acid metabolism > biosynthesis > pyruvate family
Child terms with annotated genes: Amino acid metabolism > biosynthesis > pyruvate family > pyruvate-derived amino acids > acetolactate synthase complex (3); Amino acid metabolism > biosynthesis > pyruvate family > pyruvate-derived amino acids > ketol-acid reductoisomerase (1); Amino acid metabolism > biosynthesis > pyruvate family > pyruvate-derived amino acids > dihydroxy-acid dehydratase (1); Amino acid metabolism > biosynthesis > pyruvate family > pyruvate-derived amino acids > valine/leucine/isoleucine aminotransferase (4); Amino acid metabolism > biosynthesis > pyruvate family > pyruvate-derived amino acids > leucine (8)
